Lipid metabolism > lipid A biosynthesis > 3-deoxy-D-manno-octulosonic acid (Kdo) transferase (KdtA)
Ananas comosus, MapMan bin assignment (PLAZA 5.0)

Identifier: 5.6.6
Parent bin: Lipid metabolism > lipid A biosynthesis

Genes assigned to this bin (1):
- Aco013312
